Pentose and glucuronate interconversion in Actinoplanes friuliensis DSM 7358

Class: Carbohydrate metabolism. Proteins placed by automatic annotation (unreviewed entries).

Member: glucuronate isomerase (EC 5.3.1.12). Genes: AFR_16860 (U5W120)
  D-glucuronate = D-fructuronate [RHEA:13049]
Member: glucuronate isomerase (EC 5.3.1.12). Genes: uxaC (AFR_25265, U5W2F9)
  D-glucuronate = D-fructuronate [RHEA:13049]
  aldehydo-D-galacturonate = keto-D-tagaturonate [RHEA:27702]
